UDP-alpha-D-xylose biosynthesis in Bacteroides caccae CL03T12C61

Class: Nucleotide-sugar biosynthesis. Proteins placed by automatic annotation (unreviewed entries).

Other members. Genes: HMPREF1061_02131 (I8V245)
